# Cellular respiration > glycolysis > cytosolic glycolysis > triose-phosphate isomerase

Organism: Cenchrus purpureus
Source: MapMan bin assignment (PLAZA 5.0)

Genes assigned to this bin (6):
GWHGAORA033499, GWHGAORA045406, GWHGAORA041313, GWHGAORA033510, GWHGAORA041333, GWHGAORA030994

Identifier: 2.1.1.3
Parent bin: Cellular respiration > glycolysis > cytosolic glycolysis
